Otulinl
Organism: Mus musculus (translated from human by orthology)
Identifier: Q3TVP5
Protein name: Inactive ubiquitin thioesterase OTULINL

Regulation collected from pathway and interaction resources:
Foxp3 (Forkhead box protein P3) regulates transcription of Otulinl [HTRIdb; PMID 20554955]